Carbohydrate-active enzymes of one genome, by CAZy family (locus or protein name [GenBank protein]).
Glycoside Hydrolases (GH) in 23 proteins; GlycosylTransferases (GT) in 38 proteins; Carbohydrate Esterases (CE) in 2 proteins; Carbohydrate-Binding Modules (CBM) in 6 proteins

GH3
  E7744_04730 [QCU79305.1]
GH13
  E7744_12070 (TreY) [QCU78793.1]
  E7744_12155 (TreS) [QCU78806.1]
  E7744_12175 (GlgX) [QCU78810.1]
  E7744_12160 [QCU78807.1]
  E7744_09875 [QCU78429.1]
  E7744_00565 [QCU76890.1]
GH15
  E7744_08370 [QCU78186.1]
  E7744_02260 [QCU77170.1]
GH18
  E7744_07465 [QCU78041.1]
  E7744_05135 [QCU77654.1]
GH23
  E7744_06955 [QCU77950.1]
GH65
  E7744_13905 [QCU79105.1]
  E7744_15530 [QCU79720.1]
  E7744_05685 [QCU77745.1]
GH176
  E7744_10895 [QCU78604.1]
GH184
  E7744_05370 [QCU77689.1]
  E7744_15430 [QCU79748.1]
GHnc
  E7744_05895 [QCU77781.1]
GT1
  E7744_11105 (fragment) [QCU78639.1]
GT2
  E7744_12765 [QCU78900.1]
  E7744_07685 [QCU79392.1]
  E7744_07530 [QCU78053.1]
  E7744_02960 [QCU77289.1]
  E7744_04225 [QCU77513.1]
  E7744_07720 [QCU78081.1]
  E7744_05100 [QCU77648.1]
GT4
  E7744_11770 [QCU78744.1]
  E7744_10890 [QCU78603.1]
  E7744_10560 [QCU79460.1]
  E7744_07705 [QCU79393.1]
  E7744_10995 [QCU78622.1]
  E7744_00130 [QCU76817.1]
  E7744_00205 [QCU76830.1]
  E7744_04405 [QCU77545.1]
  E7744_09385 [QCU78353.1]
  E7744_04430 (fragment) [QCU77549.1]
  E7744_10580 [QCU78549.1]
  E7744_09410 [QCU78358.1]
  E7744_07730 (GlgA) [QCU78083.1]
GT4+GT4
  E7744_09375 [QCU79429.1]
GT9
  E7744_07715 [QCU78080.1]
  E7744_07695 [QCU78077.1]
GT20
  E7744_12045 [QCU79498.1]
GT26+GT2+GT2
  E7744_10990 [QCU78621.1]
GT28
  E7744_06270 (MurG) [QCU77839.1]
GT35
  E7744_12165 [QCU78808.1]
GT39
  E7744_11085 [QCU79472.1]
GT51
  E7744_03220 [QCU77335.1]
GT81
  E7744_00200 [QCU79217.1]
GT119
  E7744_00100 [QCU76814.1]
GT133
  E7744_04425 [QCU77548.1]
GTnc
  E7744_11135 [QCU78643.1]
  E7744_07710 [QCU78079.1]
  E7744_09370 [QCU78351.1]
CE4+GT2
  E7744_07470 [QCU78042.1]
CE14
  E7744_11255 (McA) [QCU79476.1]
CBM6
  E7744_07010 [QCU77961.1]
  E7744_01330 [QCU77014.1]
CBM48+GH13
  E7744_12150 (GlgB) [QCU78805.1]
  E7744_12065 (TreZ) [QCU78792.1]
  E7744_04470 (GlgX) [QCU77556.1]
CBM50+CBM50+CBM50+CBM50+GH23
  E7744_06200 [QCU77827.1]

The entry described above is Citricoccus sp. SGAir0253.